Glyoxylate and dicarboxylate metabolism in Paenibacillus borealis DSM 13188
Subsystem of EMBL GEMs Paenibacillus borealis DSM 13188, a genome-scale metabolic model of Paenibacillus borealis DSM 13188. It holds 4 reactions and 3 genes.
The model file names no subsystems; reactions are grouped by the subsystem or pathway that their identifiers have in BiGG, VMH, KEGG or MetaCyc, so a group may be only a fragment of its pathway.

reaction | equation | compartment | EC | gene rule | PMID
Glycolate oxidase | Glycolate + O2 => Glyoxylate + Hydrogen peroxide | cytosol | 1.1.3.15 | WP_042213215.1 | -
Glyoxylate dehydrogenase | Glyoxylate + H2O + O2 => H+ + Hydrogen peroxide + Oxalate | cytosol | 1.2.3.5 | WP_081972275.1 | -
Serine-glyoxilate aminotransferase | Glyoxylate + L-Serine <=> Glycine + Hydroxypyruvate | cytosol | 2.6.1.45 | - | -
Glycine oxidase | Glycine + H2O + O2 => Glyoxylate + Hydrogen peroxide + Ammonium | cytosol | 1.4.3.19, 1.4.3.3 | WP_042213675.1 | -

Genes: WP_081972275.1, WP_042213215.1, WP_042213675.1